Tetrahydrofolate biosynthesis in Actinomyces glycerinitolerans

Class: Cofactor biosynthesis. Proteins placed by automatic annotation (unreviewed entries).

Sub-pathway: 2-amino-4-hydroxy-6-hydroxymethyl-7,8-dihydropteridine diphosphate from 7,8-dihydroneopterin triphosphate
Step 4 of 4: 2-amino-4-hydroxy-6-hydroxymethyldihydropteridine diphosphokinase (EC 2.7.6.3); dihydroneopterin aldolase (EC 4.1.2.25). Genes: ACGLYG10_1595 (A0A1M4RZM4)
  6-hydroxymethyl-7,8-dihydropterin + ATP = (7,8-dihydropterin-6-yl)methyl diphosphate + AMP + H(+) [RHEA:11412]
  7,8-dihydroneopterin = 6-hydroxymethyl-7,8-dihydropterin + glycolaldehyde [RHEA:10540]

Sub-pathway: 7,8-dihydrofolate from 2-amino-4-hydroxy-6-hydroxymethyl-7,8-dihydropteridine diphosphate and 4-aminobenzoate
Step 1 of 2: dihydropteroate synthase (EC 2.5.1.15). Genes: ACGLYG10_1596 (A0A1M4RZR2)
  (7,8-dihydropterin-6-yl)methyl diphosphate + 4-aminobenzoate = 7,8-dihydropteroate + diphosphate [RHEA:19949]

Not placed at a step:
Other members. Genes: ACGLYG10_0807 (A0A1M4RXH6)
